Cofactor and Prosthetic Group Biosynthesis in Xenorhabdus bovienii SS 2004
Subsystem of EMBL GEMs Xenorhabdus bovienii SS 2004, a genome-scale metabolic model of Xenorhabdus bovienii SS 2004. It holds 165 reactions and 156 genes.
The model file names no subsystems; reactions are grouped by the subsystem or pathway that their identifiers have in BiGG, VMH, KEGG or MetaCyc, so a group may be only a fragment of its pathway.

- Chorismate + L-Glutamine -> 4-amino-4-deoxychorismate + L-Glutamate in the cytosol. 4-amino-4-deoxychorismate synthase (EC 2.6.1.85), encoded by (WP_012987016.1 and WP_012988988.1) or (WP_012988988.1 and WP_012990367.1).
- 4-amino-4-deoxychorismate -> 4-Aminobenzoate + H+ + Pyruvate in the cytosol. 4-aminobenzoate synthase (EC 4.1.3.38), encoded by WP_038199028.1 or WP_080516003.1.
- 4-Aminobenzoate + 6-hydroxymethyl-dihydropterin pyrophosphate -> Dihydropteroate + Diphosphate in the cytosol. Dihydropteroate synthase (EC 2.5.1.15), encoded by WP_012986972.1.
- ATP + Dihydropteroate + L-Glutamate -> ADP + 7,8-Dihydrofolate + H+ + Phosphate in the cytosol. Dihydrofolate synthase (EC 6.3.2.17), encoded by WP_012989355.1.
- 7,8-Dihydrofolate + H+ + Nicotinamide adenine dinucleotide phosphate - reduced <-> Nicotinamide adenine dinucleotide phosphate + 5,6,7,8-Tetrahydrofolate in the cytosol. Dihydrofolate reductase (EC 1.5.1.3), encoded by WP_012988299.1.
- Glyceraldehyde 3-phosphate + H+ + Pyruvate -> CO2 + 1-deoxy-D-xylulose 5-phosphate in the cytosol. 1-deoxy-D-xylulose 5-phosphate synthase (EC 2.2.1.7), encoded by WP_012988161.1.
- 1-deoxy-D-xylulose 5-phosphate + H+ + Nicotinamide adenine dinucleotide phosphate - reduced -> 2-C-methyl-D-erythritol 4-phosphate + Nicotinamide adenine dinucleotide phosphate in the cytosol. 1-deoxy-D-xylulose reductoisomerase (EC 1.1.1.267), encoded by WP_012987191.1.
- 2-C-methyl-D-erythritol 4-phosphate + CTP + H+ -> 4-(cytidine 5'-diphospho)-2-C-methyl-D-erythritol + Diphosphate in the cytosol. 2-C-methyl-D-erythritol 4-phosphate cytidylyltransferase (EC 2.7.7.60), encoded by WP_012989935.1.
- 4-(cytidine 5'-diphospho)-2-C-methyl-D-erythritol + ATP -> 2-phospho-4-(cytidine 5'-diphospho)-2-C-methyl-D-erythritol + ADP + H+ in the cytosol. 4-(cytidine 5'-diphospho)-2-C-methyl-D-erythritol kinase (EC 2.7.1.148), encoded by WP_012988644.1.
- 2-phospho-4-(cytidine 5'-diphospho)-2-C-methyl-D-erythritol -> 2-C-methyl-D-erythritol 2,4-cyclodiphosphate + CMP in the cytosol. 2-C-methyl-D-erythritol 2,4-cyclodiphosphate synthase (EC 4.6.1.12), encoded by WP_012989934.1.
- 2-C-methyl-D-erythritol 2,4-cyclodiphosphate + Nicotinamide adenine dinucleotide - reduced -> 1-hydroxy-2-methyl-2-(E)-butenyl 4-diphosphate + H2O + Nicotinamide adenine dinucleotide in the cytosol. 2C-methyl-D-erythritol 2,4 cyclodiphosphate dehydratase, encoded by ispG.
- H+ + 1-hydroxy-2-methyl-2-(E)-butenyl 4-diphosphate + Nicotinamide adenine dinucleotide - reduced -> Dimethylallyl diphosphate + H2O + Nicotinamide adenine dinucleotide in the cytosol. 1-hydroxy-2-methyl-2-(E)-butenyl 4-diphosphate reductase (dmpp) (EC 1.17.1.2), encoded by WP_012987388.1 or WP_012988223.1.
- Dimethylallyl diphosphate + Isopentenyl diphosphate -> Geranyl diphosphate + Diphosphate in the cytosol. Dimethylallyltranstransferase (EC 2.5.1.1), encoded by WP_012988160.1.
- Geranyl diphosphate + Isopentenyl diphosphate -> Farnesyl diphosphate + Diphosphate in the cytosol. Geranyltranstransferase (EC 2.5.1.10), encoded by WP_012988160.1.
- Farnesyl diphosphate + H2O + Protoheme -> Heme O + Diphosphate in the cytosol. Heme O synthase (EC 2.5.1.-), encoded by WP_012988152.1.
- Farnesyl diphosphate + 5 Isopentenyl diphosphate -> All-trans-Octaprenyl diphosphate + 5 Diphosphate in the cytosol. Octaprenyl pyrophosphate synthase (EC 2.5.1.90), encoded by WP_012986963.1.
- 1,4-Dihydroxy-2-naphthoate + H+ + All-trans-Octaprenyl diphosphate -> 2-Demethylmenaquinol 8 + CO2 + Diphosphate in the cytosol. 1,4-dihydroxy-2-naphthoate octaprenyltransferase (EC 2.5.1.74), encoded by WP_012990531.1.
- 2-Demethylmenaquinol 8 + S-Adenosyl-L-methionine -> S-Adenosyl-L-homocysteine + H+ + Menaquinol 8 in the cytosol. S-adenosylmethione:2-demthylmenaquinole methyltransferase (menaquinone 8) (EC 2.1.1.163), encoded by WP_012987111.1.
- 4-Hydroxybenzoate + All-trans-Octaprenyl diphosphate -> 3-Octaprenyl-4-hydroxybenzoate + Diphosphate in the cytosol. Hydroxybenzoate octaprenyltransferase (EC 2.5.1.39), encoded by ubiA.
- 3-Octaprenyl-4-hydroxybenzoate + H+ -> 2-Octaprenylphenol + CO2 in the cytosol. Octaprenyl-hydroxybenzoate decarboxylase (EC 4.1.1.98), encoded by WP_012987119.1 or WP_012989351.1 or (WP_012987119.1 and WP_012989351.1).
- 2-Octaprenylphenol + 0.5 O2 -> 2-Octaprenyl-6-hydroxyphenol in the cytosol. 2-Octaprenylphenol hydroxylase, encoded by WP_012987113.1.
- Farnesyl diphosphate + 8 Isopentenyl diphosphate -> 8 Diphosphate + Undecaprenyl diphosphate in the cytosol. Undecaprenyl diphosphate synthase (EC 2.5.1, 2.5.1.31, 2.5.1.), encoded by WP_038198315.1.
- H+ + 1-hydroxy-2-methyl-2-(E)-butenyl 4-diphosphate + Nicotinamide adenine dinucleotide - reduced -> H2O + Isopentenyl diphosphate + Nicotinamide adenine dinucleotide in the cytosol. 1-hydroxy-2-methyl-2-(E)-butenyl 4-diphosphate reductase (ipdp) (EC 1.17.1.2), encoded by WP_012987388.1 or WP_012988223.1.
- 2-C-methyl-D-erythritol 2,4-cyclodiphosphate + 2 Flavodoxin reduced + H+ -> 2 Flavodoxin semi oxidized + 1-hydroxy-2-methyl-2-(E)-butenyl 4-diphosphate + H2O in the cytosol. 2C-methyl-D-erythritol 2,4 cyclodiphosphate dehydratase, encoded by (WP_012987661.1 and ispG) or (ispG and WP_012989766.1).
- 1-deoxy-D-xylulose 5-phosphate + Nicotinamide adenine dinucleotide + O-Phospho-4-hydroxy-L-threonine -> CO2 + H+ + 2 H2O + Nicotinamide adenine dinucleotide - reduced + Pyridoxine 5'-phosphate + Phosphate in the cytosol. Pyridoxine 5'-phosphate synthase, encoded by WP_012988295.1 and WP_012989527.1.
- O2 + Pyridoxine 5'-phosphate -> Hydrogen peroxide + Pyridoxal 5'-phosphate in the cytosol. Pyridoxine 5'-phosphate oxidase (EC 1.4.3.5), encoded by WP_012988915.1.
- D-Alanine + Pyridoxal 5'-phosphate -> Pyridoxamine 5'-phosphate + Pyruvate in the cytosol. D-alanine transaminase, encoded by WP_012989422.1.
- H2O + O2 + Pyridoxamine 5'-phosphate -> Hydrogen peroxide + Ammonium + Pyridoxal 5'-phosphate in the cytosol. Pyridoxamine 5'-phosphate oxidase (EC 1.4.3.5), encoded by WP_012988915.1.
- L-Alanine + Pyridoxal 5'-phosphate -> Pyridoxamine 5'-phosphate + Pyruvate in the cytosol. Alanine transaminase, encoded by WP_012989422.1.
- H2O + Pyridoxal 5'-phosphate -> Phosphate + Pyridoxal in the cytosol. Pyridoxal 5-phosphate phosphatase (EC 3.1.3.74), encoded by WP_012987588.1 or WP_012990408.1.
- ATP + Pyridoxal -> ADP + H+ + Pyridoxal 5'-phosphate in the cytosol. Pyridoxal kinase (EC 2.7.1.35), encoded by WP_012988912.1.
- H2O + Pyridoxine 5'-phosphate -> Phosphate + Pyridoxine in the cytosol. Pyridoxine 5-phosphate phosphatase (EC 3.1.3.74), encoded by WP_012987588.1.
- ATP + Pyridoxine -> ADP + H+ + Pyridoxine 5'-phosphate in the cytosol. Pyridoxine kinase (EC 2.7.1.35), encoded by WP_012988912.1.
- ATP + L-Cysteine + 1-deoxy-D-xylulose 5-phosphate + L-Tyrosine -> 4-Methyl-5-(2-phosphoethyl)-thiazole + L-Alanine + AMP + CO2 + H+ + H2O + Diphosphate + 4-Hydroxy-benzyl alcohol in the cytosol. Thiazole phosphate synthesis, encoded by WP_012987683.1 or WP_012988171.1 or (WP_012988158.1 and WP_012989417.1 and WP_012990037.1 and WP_012990313.1 and WP_012990314.1 and WP_012990315.1) or (WP_012988158.1 and WP_012989417.1 and WP_012990312.1 and WP_012990313.1 and WP_012990314.1 and WP_012990315.1).
- 2-Methyl-4-amino-5-hydroxymethylpyrimidine diphosphate + 4-Methyl-5-(2-phosphoethyl)-thiazole + H+ -> Diphosphate + Thiamin monophosphate in the cytosol. Thiamine-phosphate diphosphorylase (EC 2.5.1.3), encoded by WP_012990311.1.
- ATP + Thiamin monophosphate -> ADP + Thiamine diphosphate in the cytosol. Thiamine-phosphate kinase (EC 2.7.4.16), encoded by WP_012988158.1 or WP_012988171.1.
- 2-Oxoglutarate + H+ + Thiamine diphosphate -> CO2 + Succinate semialdehyde-thiamin diphosphate anion in the cytosol. 2-oxoglutarate decarboxylase (EC 4.1.1.71), encoded by WP_012987322.1.
- Isochorismate + Succinate semialdehyde-thiamin diphosphate anion -> 2-Succinyl-6-hydroxy-2,4-cyclohexadiene-1-carboxylate + Pyruvate + Thiamine diphosphate in the cytosol. 2-succinyl-6-hydroxy-2,4-cyclohexadiene 1-carboxylate synthase, encoded by WP_012987322.1.
- 2-Succinyl-6-hydroxy-2,4-cyclohexadiene-1-carboxylate -> H2O + O-Succinylbenzoate in the cytosol. O-succinylbenzoate-CoA synthase (EC 4.2.1.113), encoded by WP_012987319.1.
- ATP + Coenzyme A + O-Succinylbenzoate -> AMP + Diphosphate + O-Succinylbenzoyl-CoA in the cytosol. O-succinylbenzoate-CoA ligase (EC 6.2.1.26), encoded by WP_012987318.1.
- H+ + O-Succinylbenzoyl-CoA -> 1,4-dihydroxy-2-napthoyl-CoA + H2O in the cytosol. 1,4-dihydroxy-2-napthoyl-CoA synthase, encoded by WP_012987320.1.
- 1,4-dihydroxy-2-napthoyl-CoA + H2O -> Coenzyme A + 1,4-Dihydroxy-2-naphthoate + H+ in the cytosol. 1,4-dihydroxy-2-napthoyl-CoA thioesterase, encoded by WP_038198391.1.
- O-Succinylbenzoyl-CoA -> Coenzyme A + 1,4-Dihydroxy-2-naphthoate in the cytosol. Naphthoate synthase (EC 4.1.3.36), encoded by WP_012987320.1.
- H2O + Thiamine diphosphate -> H+ + Phosphate + Thiamin monophosphate in the cytosol. Thiamin pyrophosphatase (EC 3.6.1.15), encoded by WP_012989228.1.
- ATP + Dehydroglycine + 1-deoxy-D-xylulose 5-phosphate + H+ + IscS with bound sulfur + Nicotinamide adenine dinucleotide phosphate - reduced -> 4-Methyl-5-(2-phosphoethyl)-thiazole + AMP + CO2 + 2 H2O + IscS sulfur acceptor protein + Nicotinamide adenine dinucleotide phosphate + Diphosphate in the cytosol. Thiazole phosphate synthesis, encoded by (WP_012988158.1 and WP_012989417.1 and WP_012990037.1 and WP_012990313.1 and WP_012990315.1) or (WP_012988158.1 and WP_012989417.1 and WP_012990312.1 and WP_012990313.1 and WP_012990315.1).
- L-Cysteine + IscS sulfur acceptor protein -> L-Alanine + IscS with bound sulfur in the cytosol. ISC Cysteine desulfuration, encoded by WP_012989417.1.
- [2Fe-1S] desulfurated iron-sulfur cluster + IscS with bound sulfur + IscU scaffold protein -> 4 H+ + IscS sulfur acceptor protein + IscU with bound [2Fe-2S] cluster in the cytosol. ISC [2Fe-2S] regeneration, encoded by iscU and WP_012989417.1.
- Flavin adenine dinucleotide reduced + 2 Fe2+ + 2 IscS with bound sulfur + IscU with bound [2Fe-2S] cluster -> Flavin adenine dinucleotide oxidized + 6 H+ + 2 IscS sulfur acceptor protein + IscU with two bound [2Fe-2S] clusters in the cytosol. ISC [2Fe-2S] Synthesis II, encoded by iscU and WP_012989417.1 and WP_012990423.1.
- Flavin adenine dinucleotide reduced + 2 H+ + IscU with two bound [2Fe-2S] clusters -> Flavin adenine dinucleotide oxidized + IscU with bound [4Fe-4S] cluster in the cytosol. ISC [4Fe-4S] Reduction, encoded by iscU.
- 4 H+ + IscU with bound [4Fe-4S] cluster -> [4Fe-4S] iron-sulfur cluster + IscU scaffold protein in the cytosol. ISC [4Fe-4S] Transfer, encoded by iscA and iscU.
- [4Fe-4S] iron-sulfur cluster + 2 S-Adenosyl-L-methionine + H+ + Nicotinamide adenine dinucleotide + Octanoate (protein bound) -> [2Fe-2S] iron-sulfur cluster + 2 5'-Deoxyadenosine + 2 Fe2+ + Lipoate (protein bound) + 2 L-Methionine + Nicotinamide adenine dinucleotide - reduced in the cytosol. Lipoate synthase, encoded by lipA.
- [2Fe-2S] iron-sulfur cluster + S-Adenosyl-L-methionine + Dethiobiotin -> [2Fe-1S] desulfurated iron-sulfur cluster + Biotin + 5'-Deoxyadenosine + H+ + L-Methionine in the cytosol. Biotin synthase, encoded by WP_012987584.1.
- Dethiobiotin + 2 Sulfur <-> Biotin + Hydrogen sulfide in the cytosol. Biotin synthase (EC 2.8.1.6), no gene assigned.
- 5'-Deoxyadenosine + H2O -> 5'-deoxyribose + Adenine in the cytosol. 5'-deoxyadenosine nuclosidase, encoded by WP_012989990.1.
- Fe2+ + Protoporphyrin -> 2 H+ + Protoheme in the cytosol. Ferrochelatase (EC 4.99.1.1), encoded by WP_012988107.1.
- Fe2+ + Sirohydrochlorin -> 3 H+ + Siroheme in the cytosol. Sirohydrochlorin ferrochelatase (EC 4.99.1.4), encoded by WP_012989941.1.
- 4 H+ + IscU with bound [2Fe-2S] cluster -> [2Fe-2S] iron-sulfur cluster + IscU scaffold protein in the cytosol. ISC [2Fe-2S] Transfer, encoded by iscA and iscU.
- IscS with bound sulfur + MoaD Protein with bound AMP + Nicotinamide adenine dinucleotide - reduced -> AMP + IscS sulfur acceptor protein + MoaD Protein with thiocarboxylate + Nicotinamide adenine dinucleotide in the cytosol. MoaD sulfuration (nadh, assumed), encoded by WP_012987538.1 and WP_012989417.1.
- Cyclic pyranopterin monophosphate + Cu2+ + 2 MoaD Protein with thiocarboxylate -> 5 H+ + 2 MoaD Protein with carboxylate + Molybdopterin in the cytosol. Molybdopterin synthase, encoded by WP_012987538.1 and WP_038198383.1.
- ATP + H+ + MoaD Protein with carboxylate -> MoaD Protein with bound AMP + Diphosphate in the cytosol. Molybdopterin synthase sulfurylase, encoded by WP_012987511.1.
- ATP + H+ + Molybdopterin -> Adenylated molybdopterin + Diphosphate in the cytosol. Molybdopterin adenylyltransferase (EC 2.7.7.75), encoded by WP_012989849.1.
- Molybdenum cofactor + Adenylated molybdopterin -> AMP + Bis-molybdenum cofactor + Cu2+ in the cytosol. Bis-molybdenum cofactor synthase, encoded by WP_012987510.1.
- Bis-molybdenum cofactor + GTP + H+ -> Bis-molybdopterin mono-guanine dinucleotide + Diphosphate in the cytosol. Bis-molybdopterin guanine dinucleotide synthase (single GDP), encoded by WP_012990374.1 or (WP_012990374.1 and WP_012990375.1).
- Bis-molybdopterin mono-guanine dinucleotide + GTP + H+ -> Bis-molybdopterin guanine dinucleotide + Diphosphate in the cytosol. Bis-molybdopterin guanine dinucleotide synthase, encoded by WP_012990374.1 or (WP_012990374.1 and WP_012990375.1).
- 2 H+ + Molybdate + Adenylated molybdopterin -> AMP + Cu2+ + H2O + Molybdenum cofactor in the cytosol. Molybdenum cofactor synthase, encoded by WP_012987510.1.
- ATP + L-Cysteine + L-Glutamate -> ADP + Gamma-L-Glutamyl-L-cysteine + H+ + Phosphate in the cytosol. Gamma-glutamylcysteine synthetase (EC 6.3.2.2), encoded by WP_038199196.1.
- ATP + Gamma-L-Glutamyl-L-cysteine + Glycine -> ADP + Reduced glutathione + H+ + Phosphate in the cytosol. Glutathione synthetase (EC 6.3.2.3), encoded by WP_012989695.1.
- Formaldehyde + Reduced glutathione <-> Hydroxymethylglutathione in the cytosol. Formaldehyde glutathione ligase (spontaneous) (EC 4.4.1.22), spontaneous (no gene).
- Hydroxymethylglutathione + Nicotinamide adenine dinucleotide <-> S-Formylglutathione + H+ + Nicotinamide adenine dinucleotide - reduced in the cytosol. Formaldehyde dehydrogenase (EC 1.1.1, 1.1.1.284), encoded by WP_012990197.1.
- S-Formylglutathione + H2O -> Formate + Reduced glutathione + H+ in the cytosol. S-Formylglutathione hydralase (EC 3.1.2.12), encoded by WP_012990198.1.
- Oxidized glutathione + H+ + Nicotinamide adenine dinucleotide phosphate - reduced <-> 2 Reduced glutathione + Nicotinamide adenine dinucleotide phosphate in the cytosol. Glutathione oxidoreductase (EC 1.8.1.7), encoded by WP_012990384.1.
- ATP + L-Glutamate + TRNA (Glu) -> AMP + L-Glutamyl-tRNA(Glu) + Diphosphate in the cytosol. Glutamyl-tRNA synthetase (EC 6.1.1.24), encoded by WP_012989499.1.
- L-Glutamyl-tRNA(Glu) + H+ + Nicotinamide adenine dinucleotide phosphate - reduced -> L-Glutamate 1-semialdehyde + Nicotinamide adenine dinucleotide phosphate + TRNA (Glu) in the cytosol. Glutamyl-tRNA reductase (EC 1.2.1.70), encoded by WP_012988646.1.
- L-Glutamate 1-semialdehyde <-> 5-Amino-4-oxopentanoate in the cytosol. Glutamate-1-semialdehyde aminotransferase (EC 5.4.3.8), encoded by WP_012989344.1 or WP_012989993.1.
- 2 5-Amino-4-oxopentanoate -> H+ + 2 H2O + Porphobilinogen in the cytosol. Porphobilinogen synthase (EC 4.2.1.24), encoded by WP_012987117.1.
- H2O + 4 Porphobilinogen -> Hydroxymethylbilane + 4 Ammonium in the cytosol. Hydroxymethylbilane synthase (EC 4.3.1.8), encoded by WP_038199496.1.
- Hydroxymethylbilane -> H2O + Uroporphyrinogen III in the cytosol. Uroporphyrinogen-III synthase (EC 4.2.1.75), encoded by WP_012990427.1.
- 2 S-Adenosyl-L-methionine + Uroporphyrinogen III -> 2 S-Adenosyl-L-homocysteine + Dihydrosirohydrochlorin + H+ in the cytosol. Uroporphyrinogen methyltransferase (EC 2.1.1.107), encoded by WP_012989941.1 or WP_038199498.1.
- Dihydrosirohydrochlorin + Nicotinamide adenine dinucleotide -> H+ + Nicotinamide adenine dinucleotide - reduced + Sirohydrochlorin in the cytosol. Sirohydrochlorin dehydrogenase (NAD) (EC 1.3.1.76), encoded by WP_012989941.1.
- 4 H+ + Uroporphyrinogen III -> 4 CO2 + Coproporphyrinogen III in the cytosol. Uroporphyrinogen decarboxylase (uroporphyrinogen III) (EC 4.1.1.37), encoded by WP_012990306.1.
- Coproporphyrinogen III + 2 H+ + O2 -> 2 CO2 + 2 H2O + Protoporphyrinogen IX in the cytosol. Coproporphyrinogen oxidase (O2 required) (EC 1.3.3.3), encoded by WP_012989390.1.
- 1.5 O2 + Protoporphyrinogen IX -> 3 H2O + Protoporphyrin in the cytosol. Protoporphyrinogen oxidase (aerobic) (EC 1.3.3.4), encoded by WP_012987127.1 or WP_012988648.1.
- 3 Fumarate + Protoporphyrinogen IX -> Protoporphyrin + 3 Succinate in the cytosol. Protoporphyrinogen oxidase (anaerobic) (EC 1.3.3.4), encoded by WP_012987127.1.
- 2 S-Adenosyl-L-methionine + Coproporphyrinogen III -> 2 CO2 + 2 5'-Deoxyadenosine + 2 L-Methionine + Protoporphyrinogen IX in the cytosol. Oxygen Independent coproporphyrinogen-III oxidase (EC 1.3.99.22), encoded by WP_012986823.1 or WP_012989703.1.
- L-Glutamate + 2-Oxo-3-hydroxy-4-phosphobutanoate <-> 2-Oxoglutarate + O-Phospho-4-hydroxy-L-threonine in the cytosol. O-Phospho-4-hydroxy-L-threonine:2-oxoglutarate aminotransferase (EC 2.6.1.52), encoded by WP_012987391.1.
- 2-Oxoglutarate + H+ + Isochorismate -> 2-succinyl-5-enolpyruvyl-6-hydroxy-3-cyclohexene-1-carboxylate + CO2 in the cytosol. 2-succinyl-5-enolpyruvyl-6-hydroxy-3-cyclohexene-1-carboxylate synthase (EC 2.2.1.9), encoded by WP_012987322.1.
- 2-succinyl-5-enolpyruvyl-6-hydroxy-3-cyclohexene-1-carboxylate -> 2-Succinyl-6-hydroxy-2,4-cyclohexadiene-1-carboxylate + Pyruvate in the cytosol. 2-succinyl-6-hydroxy-2,4-cyclohexadiene 1-carboxylate synthase (EC 4.2.99.20), encoded by WP_012987321.1.
- H2O + O-Phospho-4-hydroxy-L-threonine -> 4-Hydroxy-L-threonine + Phosphate in the cytosol. 4-Hydroxy-L-threonine synthase (EC 4.2.3.1), encoded by WP_012989852.1.
- 4-Hydroxy-L-threonine + ATP -> ADP + H+ + O-Phospho-4-hydroxy-L-threonine in the cytosol. 4-Hydroxy-L-threonine kinase (EC 2.7.1), encoded by WP_012989853.1.
- 2-Demethylmenaquinone 8 + S-Adenosyl-L-methionine -> S-Adenosyl-L-homocysteine + H+ + Menaquinone 8 in the cytosol. S-adenosylmethione:2-demethylmenaquinone methyltransferase, encoded by WP_012987111.1 or WP_012990532.1.
- 5-amino-1-(5-phospho-D-ribosyl)imidazole + H2O -> 4-Amino-2-methyl-5-phosphomethylpyrimidine + 2 Formate + 4 H+ in the cytosol. 4-amino-2-methyl-5-phosphomethylpyrimidine synthetase, encoded by WP_012990310.1.
- 4-Amino-2-methyl-5-phosphomethylpyrimidine + ATP -> 2-Methyl-4-amino-5-hydroxymethylpyrimidine diphosphate + ADP in the cytosol. Phosphomethylpyrimidine kinase (EC 2.7.4.7), encoded by WP_038198997.1.
- 2-Methyl-4-amino-5-hydroxymethylpyrimidine diphosphate + H2O -> 4-Amino-2-methyl-5-phosphomethylpyrimidine + H+ + Phosphate in the cytosol. 2-Methyl-4-amino-5-hydroxymethylpyrimidine diphosphatase, encoded by WP_012989228.1.
- 5-amino-1-(5-phospho-D-ribosyl)imidazole + H2O + Nicotinamide adenine dinucleotide -> 4-Amino-2-methyl-5-phosphomethylpyrimidine + 2 Formate + 3 H+ + Nicotinamide adenine dinucleotide - reduced in the cytosol. 4-amino-2-methyl-5-phosphomethylpyrimidine synthetase, encoded by WP_012990310.1.
- L-Aspartate + H+ -> Beta-Alanine + CO2 in the cytosol. Aspartate 1-decarboxylase (EC 4.1.1.15), encoded by WP_012988791.1 or WP_012990010.1.
- Beta-Alanine + ATP + (R)-Pantoate -> AMP + H+ + (R)-Pantothenate + Diphosphate in the cytosol. Pantothenate synthase (EC 6.3.2.1), encoded by WP_012990005.1.
- ATP + (R)-Pantothenate -> D-4'-Phosphopantothenate + ADP + H+ in the cytosol. Pantothenate kinase (EC 2.7.1.33), encoded by WP_012990501.1.
- D-4'-Phosphopantothenate + CTP + L-Cysteine -> N-((R)-4-Phosphopantothenoyl)-L-cysteine + CMP + H+ + Diphosphate in the cytosol. Phosphopantothenate-cysteine ligase (EC 6.3.2.5), encoded by WP_012988243.1 or WP_012990598.1.
- N-((R)-4-Phosphopantothenoyl)-L-cysteine + H+ -> CO2 + Pantetheine 4'-phosphate in the cytosol. Phosphopantothenoylcysteine decarboxylase (EC 4.1.1.36), encoded by WP_012988243.1 or WP_012990598.1.
- ATP + H+ + Pantetheine 4'-phosphate -> Dephospho-CoA + Diphosphate in the cytosol. Pantetheine-phosphate adenylyltransferase (EC 2.7.7.3), encoded by WP_012990587.1.
- ATP + Dephospho-CoA -> ADP + Coenzyme A + H+ in the cytosol. Dephospho-CoA kinase (EC 2.7.1.24), encoded by WP_012989802.1.
- L-Cysteine + Dethiobiotin -> L-Alanine + Biotin + 2 H+ in the cytosol. Biotin synthase (ala-L producing), encoded by WP_012987584.1.
- S-Adenosyl-L-methionine + Dethiobiotin + Sulfur -> Biotin + 5'-Deoxyadenosine + H+ + L-Methionine in the cytosol. Biotin synthase (EC 2.8.1.6), encoded by WP_012987584.1.
- ATP + Cobinamide + H+ <-> Adenosyl cobinamide + Inorganic triphosphate in the cytosol. Cobinamide adenyltransferase (EC 2.5.1.17), encoded by WP_012988725.1.
- ATP + Cob(I)alamin + H+ <-> Adenosylcobalamin + Inorganic triphosphate in the cytosol. Cob(I)alamin adenosyltransferase (EC 2.5.1.17), encoded by WP_012988725.1.
- ATP + Cobinamide + H2O -> Adenosyl cobinamide + Phosphate + Diphosphate in the cytosol. Cobinamide adenyltransferase, encoded by WP_012988725.1.
- ATP + Cob(I)alamin + H2O -> Adenosylcobalamin + Phosphate + Diphosphate in the cytosol. Cob(I)alamin adenosyltransferase (EC 2.5.1.17), encoded by WP_012988725.1.
- Chorismate -> 4-Hydroxybenzoate + Pyruvate in the cytosol. Chorismate pyruvate lyase (EC 4.1.3.40), encoded by WP_012990289.1.
- GTP + H2O -> Cyclic pyranopterin monophosphate + Diphosphate in the cytosol. Cyclic pyranopterin monophosphate synthase (EC 4.1.99.18), encoded by WP_012987539.1 and WP_012987540.1.
- D-Ribulose 5-phosphate -> 3,4-dihydroxy-2-butanone 4-phosphate + Formate + H+ in the cytosol. 3,4-Dihydroxy-2-butanone-4-phosphate synthase (EC 4.1.99.12), encoded by WP_012988313.1 or WP_012990187.1.
- 4-(1-D-Ribitylamino)-5-aminouracil + 3,4-dihydroxy-2-butanone 4-phosphate -> 6,7-Dimethyl-8-(1-D-ribityl)lumazine + 2 H2O + Phosphate in the cytosol. Riboflavin synthase (EC 2.5.1.78), encoded by WP_012988929.1.
- 2 6,7-Dimethyl-8-(1-D-ribityl)lumazine -> 4-(1-D-Ribitylamino)-5-aminouracil + Riboflavin in the cytosol. Riboflavin synthase (EC 2.5.1.9), encoded by WP_012988173.1.
- H+ + Nicotinamide adenine dinucleotide phosphate - reduced + Riboflavin -> Nicotinamide adenine dinucleotide phosphate + Reduced riboflavin in the cytosol. Flavin reductase (EC 1.5.1.41), encoded by WP_012987120.1 or (WP_012989943.1 and WP_038199293.1).
- H+ + Nicotinamide adenine dinucleotide - reduced + Riboflavin -> Nicotinamide adenine dinucleotide + Reduced riboflavin in the cytosol. Flavin reductase (NAD) (EC 1.5.1.41), encoded by WP_012987120.1.
- ATP + Riboflavin -> ADP + FMN + H+ in the cytosol. Riboflavin kinase (EC 2.7.1.26), encoded by WP_012988227.1.
- ATP + FMN + H+ -> Flavin adenine dinucleotide oxidized + Diphosphate in the cytosol. FMN adenylyltransferase (EC 2.7.7.2), encoded by WP_012988227.1.
- FMN + H+ + Nicotinamide adenine dinucleotide - reduced -> Reduced FMN + Nicotinamide adenine dinucleotide in the cytosol. FMN reductase (EC 1.5.1.42), encoded by WP_012987120.1 or WP_012990174.1.
- FMN + H+ + Nicotinamide adenine dinucleotide phosphate - reduced -> Reduced FMN + Nicotinamide adenine dinucleotide phosphate in the cytosol. FMN reductase (EC 1.5.1.39), encoded by WP_012987120.1 or (WP_012989943.1 and WP_038199293.1).
- 2,3-dihydroxybenzoylserine + H2O -> 2,3-Dihydroxybenzoate + L-Serine in the cytosol. 2,3-dihydroxybenzoylserine hydrolase, no gene assigned.
- 2,3-Dihydro-2,3-dihydroxybenzoate + Nicotinamide adenine dinucleotide <-> 2,3-Dihydroxybenzoate + H+ + Nicotinamide adenine dinucleotide - reduced in the cytosol. 2,3-dihydro-2,3-dihydroxybenzoate dehydrogenase (EC 1.3.1.28), encoded by WP_012989036.1.
- 2,3-Dihydroxybenzoate + ATP + H+ -> (2,3-Dihydroxybenzoyl)adenylate + Diphosphate in the cytosol. 2,3-dihydroxybenzoate adenylate synthase (EC 2.7.7.58), encoded by WP_038198946.1.
- 3 (2,3-Dihydroxybenzoyl)adenylate + 3 L-seryl-AMP -> 6 AMP + Enterochelin + 9 H+ in the cytosol. Enterochelin synthase, encoded by WP_012989847.1.
- 3 (2,3-Dihydroxybenzoyl)adenylate + 3 L-seryl-AMP -> 6 AMP + Enterochelin + 6 H+ in the cytosol. Enterochelin synthase, encoded by WP_012989847.1.
- 2,3-Dihydroxybenzoate + ATP -> (2,3-Dihydroxybenzoyl)adenylate + Diphosphate in the cytosol. 2,3-dihydroxybenzoate adenylate synthase (EC 2.7.7.58), encoded by WP_038198946.1.
- ATP + H+ + L-Serine <-> Diphosphate + L-seryl-AMP in the cytosol. (L-seryl)adenylate synthase, encoded by WP_012987966.1.
- D-Erythrose 4-phosphate + H2O + Nicotinamide adenine dinucleotide <-> 4-Phospho-D-erythronate + 2 H+ + Nicotinamide adenine dinucleotide - reduced in the cytosol. Erythrose 4-phosphate dehydrogenase (EC 1.2.1.72), encoded by WP_012988880.1 or WP_012989467.1.
- 4-Phospho-D-erythronate + Nicotinamide adenine dinucleotide <-> H+ + Nicotinamide adenine dinucleotide - reduced + 2-Oxo-3-hydroxy-4-phosphobutanoate in the cytosol. Erythronate 4-phosphate (4per) dehydrogenase (EC 1.1.1.290), encoded by WP_038199067.1.
- Flavin adenine dinucleotide oxidized + H+ + Nicotinamide adenine dinucleotide - reduced -> Flavin adenine dinucleotide reduced + Nicotinamide adenine dinucleotide in the cytosol. FAD reductase (EC 1.5.1.45), encoded by WP_012987120.1 or WP_012989931.1.
- Flavin adenine dinucleotide oxidized + H+ + Nicotinamide adenine dinucleotide phosphate - reduced -> Flavin adenine dinucleotide reduced + Nicotinamide adenine dinucleotide phosphate in the cytosol. FAD reductase (EC 1.5.1.45), encoded by WP_012989943.1 and WP_038199293.1.
- Flavin adenine dinucleotide reduced + 2 Fe3+ -> Flavin adenine dinucleotide oxidized + 2 Fe2+ + 2 H+ in the cytosol. Fe(III) reduction, encoded by WP_012987120.1.
- ATP + GDP -> AMP + H+ + Guanosine 3',5'-bis(diphosphate) in the cytosol. GDP diphosphokinase (EC 2.7.6.5), encoded by WP_012986847.1 or WP_012989986.1.
- H2O + Guanosine 3',5'-bis(diphosphate) -> GDP + Diphosphate in the cytosol. Guanosine-3',5'-bis(diphosphate) 3'-diphosphatase (EC 3.1.7.2), encoded by WP_012986847.1.
- Reduced glutathione + H2O -> Cys-Gly + L-Glutamate in the periplasm. Glutathione hydralase (periplasmic) (EC 3.4.19, 3.4.19.13), encoded by WP_012988186.1.
- GTP + H2O -> 2-Amino-4-hydroxy-6-(erythro-1,2,3-trihydroxypropyl)dihydropteridine triphosphate + Formate + H+ in the cytosol. GTP cyclohydrolase I (EC 3.5.4.16), encoded by folE.
- 2-Amino-4-hydroxy-6-(erythro-1,2,3-trihydroxypropyl)dihydropteridine triphosphate + H2O -> Dihydroneopterin monophosphate + H+ + Diphosphate in the cytosol. Dihydroneopterin triphosphate pyrophosphatase (EC 3.6.1.67), encoded by WP_012988705.1 or WP_012989805.1 or rppH or WP_012990410.1.
- Dihydroneopterin monophosphate + H2O -> Dihydroneopterin + Phosphate in the cytosol. Dihydroneopterin monophosphate dephosphorylase (EC 3.6.1.-), encoded by WP_012989282.1 or rppH or WP_012990410.1.
- Dihydroneopterin <-> 6-hydroxymethyl dihydropterin + Glycolaldehyde in the cytosol. Dihydroneopterin aldolase reversible (EC 4.1.2.25), encoded by WP_080515997.1.
- 6-hydroxymethyl dihydropterin + ATP -> 6-hydroxymethyl-dihydropterin pyrophosphate + AMP + H+ in the cytosol. 6-hydroxymethyl-dihydropterin pyrophosphokinase (EC 2.7.6.3), encoded by WP_012990002.1.
- GTP + 3 H2O -> 2,5-Diamino-6-(ribosylamino)-4-(3H)-pyrimidinone 5'-phosphate + Formate + 2 H+ + Diphosphate in the cytosol. GTP cyclohydrolase II (25drapp) (EC 3.5.4.25), encoded by WP_012988738.1 or WP_012990187.1.
- 2,5-Diamino-6-(ribosylamino)-4-(3H)-pyrimidinone 5'-phosphate + H+ + H2O -> 5-Amino-6-(5'-phosphoribosylamino)uracil + Ammonium in the cytosol. Diaminohydroxyphosphoribosylaminopryrimidine deaminase (25drapp) (EC 3.5.4.26), encoded by WP_012988174.1.
- 5-Amino-6-(5'-phosphoribosylamino)uracil + H+ + Nicotinamide adenine dinucleotide phosphate - reduced -> 5-Amino-6-(5'-phosphoribitylamino)uracil + Nicotinamide adenine dinucleotide phosphate in the cytosol. 5-amino-6-(5-phosphoribosylamino)uracil reductase (EC 1.1.1.193), encoded by WP_012988174.1.
- 5-Amino-6-(5'-phosphoribitylamino)uracil + H2O -> 4-(1-D-Ribitylamino)-5-aminouracil + Phosphate in the cytosol. Pyrimidine phosphatase (EC 3.1.3.-), encoded by WP_038199449.1.
- ATP + GTP -> AMP + Guanosine 3'-diphosphate 5'-triphosphate + H+ in the cytosol. GTP diphosphokinase (EC 2.7.6.5), encoded by WP_012989986.1.
- Guanosine 3'-diphosphate 5'-triphosphate + H2O -> GTP + Diphosphate in the cytosol. Guanosine 3'-diphosphate 5'-triphosphate 3'-diphosphatase (EC 3.1.7.2), encoded by WP_012986847.1.
- Guanosine 3'-diphosphate 5'-triphosphate + H2O -> H+ + Phosphate + Guanosine 3',5'-bis(diphosphate) in the cytosol. Guanosine-5'-triphosphate,3'-diphosphate diphosphatase (EC 3.6.1.40), encoded by WP_012990449.1 or WP_038198767.1.
- 4-Amino-5-hydroxymethyl-2-methylpyrimidine + ATP -> 4-Amino-2-methyl-5-phosphomethylpyrimidine + ADP + H+ in the cytosol. Hydroxymethylpyrimidine kinase (ATP) (EC 2.7.1.49), encoded by WP_012988912.1 or WP_012989504.1 or WP_038198997.1.
- Chorismate <-> Isochorismate in the cytosol. Isochorismate synthase (EC 5.4.4.2), encoded by WP_012987962.1.
- H2O + Isochorismate -> 2,3-Dihydro-2,3-dihydroxybenzoate + Pyruvate in the cytosol. Isochorismatase (EC 3.3.2.1), encoded by WP_012987960.1.
- ATP + Lipoate -> Lipoyl-AMP + Diphosphate in the cytosol. Lipoate-ATP adenylate transferase (EC 2.7.7.63), encoded by WP_012988950.1.
- Lipoyl-AMP -> AMP + Lipoate (protein bound) in the cytosol. Lipoyl-adenylate protein ligase, encoded by WP_012988950.1.
- H+ + Octanoyl-ACP (n-C8:0ACP) -> Acyl carrier protein + Octanoate (protein bound) in the cytosol. Lipoyl(octanoyl) transferase, encoded by WP_012989591.1.
- 3-Methyl-2-oxobutanoate + H2O + 5,10-Methylenetetrahydrofolate -> 2-Dehydropantoate + 5,6,7,8-Tetrahydrofolate in the cytosol. 3-methyl-2-oxobutanoate hydroxymethyltransferase (EC 2.1.2.11), encoded by WP_012990004.1.
- 2-Dehydropantoate + H+ + Nicotinamide adenine dinucleotide phosphate - reduced -> Nicotinamide adenine dinucleotide phosphate + (R)-Pantoate in the cytosol. 2-dehydropantoate 2-reductase (EC 1.1.1.169), encoded by WP_012988156.1 or WP_012990453.1.
- H2O + Nicotinamide adenine dinucleotide -> AMP + 2 H+ + NMN in the cytosol. NAD diphosphatase (EC 3.6.1.9), encoded by WP_012989502.1 or WP_012990307.1.
- ATP + H+ + NMN -> Nicotinamide adenine dinucleotide + Diphosphate in the cytosol. Nicotinamide-nucleotide adenylyltransferase (EC 2.7.7.18), encoded by WP_012989582.1 or WP_012989866.1.
- ATP + Nicotinamide adenine dinucleotide -> ADP + H+ + Nicotinamide adenine dinucleotide phosphate in the cytosol. NAD kinase (EC 2.7.1.23), encoded by WP_012989542.1.
- ATP + Deamino-NAD+ + Ammonium -> AMP + H+ + Nicotinamide adenine dinucleotide + Diphosphate in the cytosol. NAD synthase (nh3) (EC 6.3.1.5), encoded by WP_012989425.1.
- H2O + NMN -> Phosphate + N Ribosylnicotinamide C11H15N2O5 in the extracellular space. Nmn hydrolysis (EC 3.1.3.5), encoded by WP_012989943.1 or WP_012989945.1.
- H2O + Nicotinamide -> Nicotinate + Ammonium in the cytosol. Nicotinamidase (EC 3.5.1.19), encoded by WP_012988877.1 or WP_012989971.1.
- ATP + H2O + Nicotinate + 5-Phospho-alpha-D-ribose 1-diphosphate -> ADP + Nicotinate D-ribonucleotide + Phosphate + Diphosphate in the cytosol. Nicotinic acid mononucleotide pyrophosphorylase (EC 6.3.4.21), encoded by WP_012987366.1.
- ATP + H+ + Octanoate (n-C8:0) -> AMP + Octanoate (protein bound) + Diphosphate in the cytosol. Octanoate non-lipoylated apo domain ligase, encoded by WP_012988950.1.
- ATP + Pyridoxamine -> ADP + H+ + Pyridoxamine 5'-phosphate in the cytosol. Pyridoxamine kinase (EC 2.7.1.35), encoded by WP_012988912.1.
- ATP + N Ribosylnicotinamide C11H15N2O5 -> ADP + H+ + NMN in the cytosol. Ribosylnicotinamide kinase (EC 2.7.1.22), encoded by WP_012989866.1.
- ATP + Thiamin -> ADP + H+ + Thiamin monophosphate in the cytosol. Thiamine kinase (EC 2.7.1.89), encoded by WP_038199026.1.
- S-Adenosyl-L-methionine + Nicotinamide adenine dinucleotide phosphate - reduced + L-Tyrosine -> P-Cresol + 5'-Deoxyadenosine + Dehydroglycine + H+ + L-Methionine + Nicotinamide adenine dinucleotide phosphate in the cytosol. Tyrosine lyase (EC 4.1.99.19), encoded by WP_012990314.1.